# RNA processing > messenger ribonucleoparticle (mRNP) export > TREX/THO mRNP trafficking complex > THO subcomplex > component THOC3/Tex1

Organism: Lactuca sativa
Source: MapMan bin assignment (PLAZA 5.0)

Genes assigned to this bin (1):
- Lsat_1_v5_gn_0_16600

Identifier: 16.10.1.1.3
Parent bin: RNA processing > messenger ribonucleoparticle (mRNP) export > TREX/THO mRNP trafficking complex > THO subcomplex
